Organism: Mycobacterium attenuatum. Proteins placed by automatic annotation (unreviewed entries).

Other members. Genes: mbtK_2 (LAUMK136_01522, A0A498PX54), lgrD_4 (LAUMK136_02685, A0A498Q0P6), srfAB (LAUMK136_03169, A0A498Q387), dhbF_2 (LAUMK136_03628, A0A498Q3A7), lgrB (LAUMK136_03627, A0A498Q4E5), mbtK_1 (LAUMK136_04057, A0A498Q5J4), mbtB_1 (LAUMK136_03626, A0A498Q700), dhbF_1 (LAUMK136_03160, A0A498Q7L4), iucB (LAUMK136_03629, A0A498QA02), lgrD_1 (LAUMK136_04054, A0A498QA63), lgrD_2 (LAUMK136_04311, A0A498QAE4), dhbF_3 (LAUMK136_04053, A0A498QCA2)

Pathway: mycobactin biosynthesis (siderophore biosynthesis) in Mycobacterium attenuatum.
